UDP-alpha-D-glucuronate biosynthesis in Neisseria brasiliensis

Class: Nucleotide-sugar biosynthesis. Proteins placed by automatic annotation (unreviewed entries).

Sub-pathway: UDP-alpha-D-glucuronate from UDP-alpha-D-glucose
Step 1 of 1: UDP-glucose 6-dehydrogenase (EC 1.1.1.22). Genes: GJU80_01125 (A0A7X2KXL8)
  UDP-alpha-D-glucose + 2 NAD(+) + H2O = UDP-alpha-D-glucuronate + 2 NADH + 3 H(+) [RHEA:23596]
